Tetrahydrofolate interconversion in Buttiauxella brennerae ATCC 51605

Class: One-carbon metabolism. Proteins placed by automatic annotation (unreviewed entries).

Member: glycine hydroxymethyltransferase (EC 2.1.2.1). Genes: glyA (M975_2772, A0A1B7IME0)
  (6R)-5,10-methylene-5,6,7,8-tetrahydrofolate + glycine + H2O = (6S)-5,6,7,8-tetrahydrofolate + L-serine [RHEA:15481]
Member: methylenetetrahydrofolate reductase (NADH) (EC 1.5.1.54); methylenetetrahydrofolate reductase [NAD(P)H] (EC 1.5.1.20). Genes: M975_3916 (A0A1B7IGG2)
  (6S)-5-methyl-5,6,7,8-tetrahydrofolate + NAD(+) = (6R)-5,10-methylene-5,6,7,8-tetrahydrofolate + NADH + H(+) [RHEA:19821]
Member: methenyltetrahydrofolate cyclohydrolase (EC 3.5.4.9); methylenetetrahydrofolate dehydrogenase (NADP(+)) (EC 1.5.1.5). Genes: folD (M975_0536, A0A1B7IVK8)
  (6R)-5,10-methenyltetrahydrofolate + H2O = (6R)-10-formyltetrahydrofolate + H(+) [RHEA:23700]
  (6R)-5,10-methylene-5,6,7,8-tetrahydrofolate + NADP(+) = (6R)-5,10-methenyltetrahydrofolate + NADPH [RHEA:22812]
